MapMan bin: RNA processing > pre-mRNA splicing > U1/U2/U4/U5-associated Sm accessory ribonucleoprotein complex > component Sm-D2
Species: Solanum tuberosum
Database: MapMan bin assignment (PLAZA 5.0)
Identifier: 16.2.2.3
Parent bin: RNA processing > pre-mRNA splicing > U1/U2/U4/U5-associated Sm accessory ribonucleoprotein complex

Genes assigned to this bin (1):
- PGSC0003DMG400011403
